Purine biosynthesis in Thiopseudomonas alkaliphila B4199

Genome GCF_001267175.1 (Gammaproteobacteria); 17 of 20 orthologous groups present.

- PurF, Glutamine phosphoribosylpyrophosphate amidotransferase (COG0034; EC 2.4.2.14): AKN87_RS00015 (WP_053101438.1, 501 aa)
- PurD, Phosphoribosylamine-glycine ligase (COG0151; EC 6.3.4.13): AKN87_RS00470 (WP_053102152.1, 428 aa)
- PurN, Folate-dependent phosphoribosylglycinamide formyltransferase (COG0299; EC 2.1.2.2): AKN87_RS00885 (WP_053101615.1, 218 aa)
- PurT, Formate-dependent phosphoribosylglycinamide formyltransferase (COG0027; EC 2.1.2.-): AKN87_RS02060 (WP_053102300.1, 393 aa)
- PurU, Formyltetrahydrofolate hydrolase (COG0788; EC 3.5.1.10): AKN87_RS03570 (WP_053102489.1, 283 aa)
- PurL1, Phosphoribosylformylglycinamidine (FGAM) synthase, synthetase domain (COG0046; EC 6.3.5.3): AKN87_RS05285 (WP_053102710.1, 1298 aa)
- PurL2, Phosphoribosylformylglycinamidine (FGAM) synthase, glutamine amidotransferase domain (COG0047; EC 6.3.5.3): AKN87_RS05285 (WP_053102710.1, 1298 aa)
- PurM, Phosphoribosylaminoimidazole (AIR) synthetase (COG0150; EC 6.3.3.1): AKN87_RS00890 (WP_053102195.1, 353 aa)
- PurK, Phosphoribosylaminoimidazole carboxylase (NCAIR synthetase) (COG0026; EC 6.3.4.18): AKN87_RS06510 (WP_053102862.1, 360 aa)
- PurE, Phosphoribosylcarboxyaminoimidazole (NCAIR) mutase (COG0041; EC 5.4.99.18): AKN87_RS06515 (WP_053100455.1, 163 aa)
- PurC, Phosphoribosylaminoimidazole-succinocarboxamide (SAICAR) synthase (COG0152; EC 6.3.2.6): AKN87_RS04435 (WP_053099835.1, 291 aa)
- PurB, Adenylosuccinate lyase (COG0015; EC 4.3.2.2): AKN87_RS05235 (WP_053102703.1, 456 aa)
- PurH, Phosphoribosylaminoimidazolecarboxamide formyltransferase (AICAR transformylase) (COG0138; EC 2.1.2.3): AKN87_RS00475 (WP_053102153.1, 535 aa)
- PurA, Adenylosuccinate synthase (COG0104; EC 6.3.4.4): AKN87_RS06200 (WP_053100329.1, 431 aa)
- GuaB, IMP dehydrogenase/GMP reductase (COG0516; EC 1.1.1.205): AKN87_RS05675 (WP_053100166.1, 490 aa)
- GuaA1, GMP synthase, glutamine amidotransferase domain (COG0518; EC 6.3.5.2): AKN87_RS05295 (WP_053102712.1, 271 aa), AKN87_RS05670 (WP_053102761.1, 521 aa)
- GuaA2, GMP synthase, PP-ATPase domain/subunit (COG0519; EC 6.3.5.2): AKN87_RS05670 (WP_053102761.1, 521 aa)
Not found in this genome: PurS (COG1828), PurP (COG1759), PurO (COG3363)
